# Lipid metabolism > lipid degradation > fatty acid degradation > core beta-oxidation > acyl CoA oxidase (ACX)

Organism: Phyllostachys edulis
Source: MapMan bin assignment (PLAZA 5.0)

Genes assigned to this bin (7):
PH02Gene15871, PH02Gene24578, PH02Gene24580, PH02Gene27283, PH02Gene34202, PH02Gene39866, PH02Gene40931

Identifier: 5.7.3.2.1
Parent bin: Lipid metabolism > lipid degradation > fatty acid degradation > core beta-oxidation
